XMP biosynthesis via de novo pathway in Algoriphagus boritolerans DSM 17298 = JCM 18970

Class: Purine metabolism. Proteins placed by automatic annotation (unreviewed entries).

Sub-pathway: XMP from IMP
Step 1 of 1: IMP dehydrogenase (EC 1.1.1.205). Genes: guaB (SAMN03080598_01236, A0A1H5UFC3)
  IMP + NAD(+) + H2O = XMP + NADH + H(+) [RHEA:11708]
